EMBL GEMs Elioraea tepidiphila DSM 17972: Fatty Acid Degradation
Organism: Elioraea tepidiphila DSM 17972
3 reactions and 3 genes.
The model file names no subsystems; reactions are grouped by the subsystem or pathway that their identifiers have in BiGG, VMH, KEGG or MetaCyc, so a group may be only a fragment of its pathway.

- Crotonoyl-CoA + H+ + NADH -> Butanoyl-CoA + NAD+ in the cytosol. Acyl-CoA dehydrogenase (butanoyl-CoA) (EC 1.3.99.2), encoded by WP_019015234.1.
- H+ + Trans-Hex-2-enoyl-CoA + NADH -> Hexanoyl-CoA (n-C6:0CoA) + NAD+ in the cytosol. Acyl-CoA dehydrogenase (hexanoyl-CoA) (EC 1.3.1.44), encoded by WP_019015234.1.
- ATP + CoA + Tetradecanoate (n-C14:0) -> AMP + Diphosphate + Tetradecanoyl-CoA (n-C14:0CoA) in the cytosol. Fatty acid  CoA ligase  tetradecanoate, encoded by WP_019012920.1 or WP_019013835.1.